EMBL GEMs Pseudomonas zeshuii KACC 15471: Exchange and demand reactions
Organism: Pseudomonas zeshuii KACC 15471
197 reactions.

Boundary reactions, extracellular space, both ways: (S)-Propane-1,2-diol; D-Glucose; H2O; 1,4-alpha-D-glucan; H+; 2-Phosphoglycolate; 3,4-Dihydroxybenzoate; 3,4-Dihydroxy-trans-cinnamate; L-Leucine; 3 Hydroxyphenylacetic acid; 3-Oxoadipate; 4-Hydroxybenzoate; L-Alanine; Chloride; L-Arabinose; 4-Aminobutanoate; Acetoacetate; Acetaldehyde; Acetate; Choline; Cis-Aconitate; Phosphate; Adenosine; Inosine; Ammonium; Adenine; 2-Oxoglutarate; L-Malate; L-Asparagine; D-Alanine; Glycine; L-Serine; L-Threonine; L-Arginine; AMP; Maltose; D Arabinose; Fe3+; L-Lysine; Ornithine; L-Aspartate; L-Phenylalanine; Arsenite; Arsenate; Potassium; L-Proline; Cellobiose; Methanol; Butanesulfonate; Butyrate (n-C4:0); Benzyl alcohol; Benzoate; Calcium; Choline sulfate; Citrate; Magnesium; Mn2+; Co2+; Zinc; Succinate; Formate; Cold adapted KDO(2)-lipid (A); Oxalate; CMP; CO2; Core oligosaccharide lipid A; Cytosine; Cu2+; Cu+; O2; L-Glutamate; Cytidine; Deoxyadenosine; DAMP; Decanoate (n-C10:0); DCMP; Deoxycytidine; Dodecanoate (n-C12:0); DGMP; Deoxyguanosine; D-Lactate; Dimethyl sulfide; Dimethyl sulfoxide; D-Serine; DTMP; Deoxyuridine; Phosphoethanolamine KDO(2)-lipid (A); D-Galacturonate; Hexadecanoate (n-C16:0); Hexadecenoate (n-C16:1); Octadecanoate (n-C18:0); Octadecenoate (n-C18:1); Tetradecanoate (n-C14:0); Ethanolamine; Ethanesulfonate; Ethanol; H2; Fe2+; Fe(III)dicitrate; Enterochelin; Fe-enterobactin; Ferulate; Formamide; D-Fructose; L-Fucose; Fumarate; D-Galactose; Beta D-Galactose; L-Galactonate; D-Galactonate; D Galactarate; D-Galactarate; D-Gluconate; D-Glucarate; D-Glucuronate; Glycerol 3-phosphate; D-Glyceraldehyde; Glycine betaine; (R)-Glycerate; Glycolate; Glycerol; GMP; Guanosine; Guanine; Hydrogen sulfide; 3-hydroxycinnamic acid; Hexanesulfonate; L-Histidine; 4-Hydroxyphenylacetate; 3-(3-hydroxy-phenyl)propionate; Hypoxanthine; Taurine; Isobutyrate; Isocitrate; L-Isoleucine; IMP; Myo-Inositol; Isethionic acid; Lactose; L-alanine-L-glutamate; L-Lactate; D-Malate; L-Methionine; Molybdate; Methanesulfonate; NMN; Nitrite; UMP; N Ribosylnicotinamide C11H15N2O5; Nitrate.
Boundary reactions, extracellular space, both ways: Nitric oxide; Uridine; Oxaloacetate; Octanoate (n-C8:0); Orotate; Phenylacetaldehyde; Phenylacetic acid; Propionate (n-C3:0); Phenylpropanoate; L-Prolinylglycine; Putrescine; Pyruvate; Sulfate; L-Tyrosine; L-Valine; Spermidine; Urea; D-Ribose; Salmochelin-S4-Fe-III; Salmochelin-S4; D-Sorbitol; Shikimate; Sulfite; Sulfur; Sulfoacetate; Trans 4 Hydroxycinnamate; D-tartrate; L-tartrate; Thymidine; Toluene; Trehalose; Thiosulfate; Tetradecenoate (n-C14:1); Uracil; Vanillin; Vanillate; Xanthine; Xanthosine 5'-phosphate; Xanthosine; D-Xylose.
Boundary reactions, cytosol, leaves the system: 2-Octaprenyl-6-hydroxyphenol; 4-Hydroxy-benzyl alcohol; 5'-deoxyribose; Bis-molybdopterin guanine dinucleotide; Heme O; Lipoate (protein bound); Siroheme.